Organism: Vanilla planifolia
Source: MapMan bin assignment (PLAZA 5.0)

Genes assigned to this bin (7):
HPP92_000973, HPP92_001007, HPP92_006468, HPP92_006469, HPP92_007256, HPP92_007260, HPP92_007261

MapMan bin: Cell cycle organisation > cytokinesis > endoplasmic reticulum (ER) reorganisation > ER tubulae formation factor (RHD3/RL)
Identifier: 13.4.5.2
Parent bin: Cell cycle organisation > cytokinesis > endoplasmic reticulum (ER) reorganisation
